RNA processing > RNA modification > tRNA methylation > tRNA guanosine-methyltransferase (TRM5)
Sequoiadendron giganteum, MapMan bin assignment (PLAZA 5.0)

Identifier: 16.5.7.10
Parent bin: RNA processing > RNA modification > tRNA methylation

Genes assigned to this bin (1):
- SEGI_20865
